Organism: Glycine max
Source: MapMan bin assignment (PLAZA 5.0)

Genes assigned to this bin (23):
- LOC100804785 (probable LRR receptor-like serine/threonine-protein kinase At4g36180)
- LOC100813764 (probably inactive leucine-rich repeat receptor-like protein kinase At3g28040)
- LOC100784917 (probable LRR receptor-like serine/threonine-protein kinase At4g36180)
- LOC100813535 (leucine-rich repeat receptor-like protein kinase PXC2)
- LOC100801571 (probable LRR receptor-like serine/threonine-protein kinase At4g36180)
- LOC100781943 (tyrosine-sulfated glycopeptide receptor 1)
- LOC100791204 (leucine-rich repeat receptor-like protein kinase PXC2)
- LOC100809704 (calmodulin-binding receptor kinase CaMRLK)
- LOC100812508 (probable LRR receptor-like serine/threonine-protein kinase IRK)
- LOC100790365 (leucine-rich repeat receptor-like protein kinase PXC2)
- LOC100807390 (calmodulin-binding receptor kinase CaMRLK)
- LOC100807051 (probable LRR receptor-like serine/threonine-protein kinase At2g24230)
- LOC100788556 (calmodulin-binding receptor kinase CaMRLK)
- LOC100305362 (receptor-like protein kinase)
- LOC100784869 (probable LRR receptor-like serine/threonine-protein kinase At4g36180)
- LOC100795838 (probable LRR receptor-like serine/threonine-protein kinase At4g36180)
- LOC100780307 (probably inactive leucine-rich repeat receptor-like protein kinase At3g28040-like)
- LOC100778920 (calmodulin-binding receptor kinase CaMRLK)
- LOC100805681 (probable LRR receptor-like serine/threonine-protein kinase At1g12460)
- LOC100787157 (probable LRR receptor-like serine/threonine-protein kinase At2g24230)
- LOC100800970 (probable LRR receptor-like serine/threonine-protein kinase At1g12460)
- Glyma.17G074101
- LOC100791629 (probable LRR receptor-like serine/threonine-protein kinase IRK)

MapMan bin: Protein modification > phosphorylation > TKL protein kinase superfamily > protein kinase (LRR-VII)
Identifier: 18.4.1.7
Parent bin: Protein modification > phosphorylation > TKL protein kinase superfamily
